Serine biosynthesis in Denitratisoma oestradiolicum DSM 16959

Genome GCF_902813185.1 (Betaproteobacteria); 4 of 4 orthologous groups present.

- SerA, Phosphoglycerate dehydrogenase (COG0111; EC 1.1.1.95): DENOEST_RS13255 (WP_145771071.1, 393 aa), DENOEST_RS13710 (WP_145770989.1, 309 aa)
  (2R)-3-phosphoglycerate + NAD(+) = 3-phosphooxypyruvate + NADH + H(+)
- SerC, Phosphoserine aminotransferase (COG1932; EC 2.6.1.52): DENOEST_RS13260 (WP_145771070.1, 360 aa)
  (1) O-phospho-L-serine + 2-oxoglutarate = 3-phosphooxypyruvate + L-glutamate. (2) 4-(phosphooxy)-L-threonine + 2-oxoglutarate = (R)-3-hydroxy-2-oxo-4-phosphooxybutanoate + L-glutamate
- SerB, Phosphoserine phosphatase (COG0560; EC 3.1.3.3): DENOEST_RS07030 (WP_145769744.1, 223 aa), DENOEST_RS15045 (WP_145772203.1, 202 aa)
  (1) O-phospho-L-serine + H2O = L-serine + phosphate. (2) O-phospho-D-serine + H2O = D-serine + phosphate
- GlyA, Glycine/serine hydroxymethyltransferase (COG0112; EC 2.1.2.1): DENOEST_RS05555 (WP_145772116.1, 423 aa), DENOEST_RS16995 (WP_145769452.1, 414 aa)
  (6R)-5,10-methylene-5,6,7,8-tetrahydrofolate + glycine + H2O = (6S)-5,6,7,8-tetrahydrofolate + L-serine
